Malonyl-CoA biosynthesis in Acinetobacter venetianus RAG-1 = CIP 110063

Class: Lipid metabolism. Proteins placed by automatic annotation (unreviewed entries).

Sub-pathway: malonyl-CoA from acetyl-CoA
Step 1 of 1: biotin carboxylase (EC 6.3.4.14). Genes: F959_01785 (N8YJK9)
  N(6)-biotinyl-L-lysyl-[protein] + hydrogencarbonate + ATP = N(6)-carboxybiotinyl-L-lysyl-[protein] + ADP + phosphate + H(+) [RHEA:13501]
Step 1 of 1: acetyl-CoA carboxytransferase (EC 2.1.3.15). Genes: accA (F959_03098, N8YH13), accD (F959_00510, N8ZXB3)
  N(6)-carboxybiotinyl-L-lysyl-[protein] + acetyl-CoA = N(6)-biotinyl-L-lysyl-[protein] + malonyl-CoA [RHEA:54728]
